Organism: Sorghum bicolor
Source: PlantRegMap
Method: promoter scan with the factor's binding motif, no further support

Genes with the motif in their promoter (302):
Sobic.001G012600, Sobic.001G019800, Sobic.001G041900, Sobic.001G065800, Sobic.001G067200, Sobic.001G084400, Sobic.001G107400, Sobic.001G131800, Sobic.001G157500, Sobic.001G160500, Sobic.001G166500, Sobic.001G169600, Sobic.001G182900, Sobic.001G198800, Sobic.001G200200, Sobic.001G228000, Sobic.001G242350, Sobic.001G249000, Sobic.001G250100, Sobic.001G267500, Sobic.001G279300, Sobic.001G285800, Sobic.001G318900, Sobic.001G323000, Sobic.001G341500,
Sobic.001G345100, Sobic.001G362200, Sobic.001G365000, Sobic.001G365200, Sobic.001G368900, Sobic.001G370300, Sobic.001G370800, Sobic.001G395700, Sobic.001G409800, Sobic.001G410450, Sobic.001G410700, Sobic.001G421200, Sobic.001G422500, Sobic.001G436300, Sobic.001G460600, Sobic.001G475400, Sobic.001G506300, Sobic.001G513100, Sobic.001G517000, Sobic.001G519600, Sobic.001G541800, Sobic.002G058900, Sobic.002G066000, Sobic.002G071500, Sobic.002G074400,
Sobic.002G075300, Sobic.002G078500, Sobic.002G079200, Sobic.002G080100, Sobic.002G082350, Sobic.002G083000, Sobic.002G096900, Sobic.002G100766, Sobic.002G144400, Sobic.002G155200, Sobic.002G164600, Sobic.002G167300, Sobic.002G168100, Sobic.002G177800, Sobic.002G177900, Sobic.002G185300, Sobic.002G186800, Sobic.002G198200, Sobic.002G208850, Sobic.002G225700, Sobic.002G233100, Sobic.002G243800, Sobic.002G248900, Sobic.002G262850, Sobic.002G268100,
Sobic.002G276600, Sobic.002G277300, Sobic.002G278300, Sobic.002G296100, Sobic.002G304000, Sobic.002G307000, Sobic.002G307100, Sobic.002G307200, Sobic.002G341400, Sobic.002G346400, Sobic.002G347900, Sobic.002G352100, Sobic.002G352700, Sobic.002G353900, Sobic.002G359100, Sobic.002G388900, Sobic.002G406801, Sobic.002G424000, Sobic.002G431100, Sobic.003G015400, Sobic.003G015900, Sobic.003G018700, Sobic.003G026200, Sobic.003G031900, Sobic.003G035100,
Sobic.003G037200, Sobic.003G042900, Sobic.003G047800, Sobic.003G075800, Sobic.003G078700, Sobic.003G082200, Sobic.003G083200, Sobic.003G097000, Sobic.003G105101, Sobic.003G119000, Sobic.003G152900, Sobic.003G153100, Sobic.003G155000, Sobic.003G162000, Sobic.003G176100, Sobic.003G195300, Sobic.003G224200, Sobic.003G227800, Sobic.003G232200, Sobic.003G233000, Sobic.003G244250, Sobic.003G247100, Sobic.003G265300, Sobic.003G291500, Sobic.003G310000,
Sobic.003G338500, Sobic.003G382800, Sobic.003G384900, Sobic.003G385700, Sobic.003G421500, Sobic.003G442000, Sobic.004G007850, Sobic.004G010800, Sobic.004G023000, Sobic.004G033800, Sobic.004G037500, Sobic.004G074700, Sobic.004G080800, Sobic.004G094300, Sobic.004G106700, Sobic.004G107100, Sobic.004G146400, Sobic.004G158200, Sobic.004G170032, Sobic.004G172400, Sobic.004G183000, Sobic.004G185100, Sobic.004G195700, Sobic.004G209000, Sobic.004G236901,
Sobic.004G253601, Sobic.004G263200, Sobic.004G265400, Sobic.004G267500, Sobic.004G269000, Sobic.004G297400, Sobic.004G301700, Sobic.004G301800, Sobic.004G316800, Sobic.004G317401, Sobic.004G327800, Sobic.004G334200, Sobic.004G356700, Sobic.005G003900, Sobic.005G022000, Sobic.005G024900, Sobic.005G026500, Sobic.005G045700, Sobic.005G047800, Sobic.005G070600, Sobic.005G110523, Sobic.005G122700, Sobic.005G139600, Sobic.005G142900, Sobic.005G158700,
Sobic.005G176800, Sobic.005G203150, Sobic.005G217900, Sobic.005G225400, Sobic.005G225700, Sobic.006G010000, Sobic.006G028300, Sobic.006G028500, Sobic.006G060900, Sobic.006G085500, Sobic.006G091300, Sobic.006G099650, Sobic.006G101500, Sobic.006G125200, Sobic.006G189000, Sobic.006G192400, Sobic.006G197000, Sobic.006G200600, Sobic.006G214400, Sobic.006G227750, Sobic.006G238700, Sobic.006G246001, Sobic.006G257700, Sobic.006G272700, Sobic.006G275100,
Sobic.007G006600, Sobic.007G031300, Sobic.007G031600, Sobic.007G035800, Sobic.007G066500, Sobic.007G066808, Sobic.007G066832, Sobic.007G066900, Sobic.007G066932, Sobic.007G067108, Sobic.007G067350, Sobic.007G067608, Sobic.007G071200, Sobic.007G096900, Sobic.007G142801, Sobic.007G156700, Sobic.007G168500, Sobic.007G170300, Sobic.007G171000, Sobic.007G187800, Sobic.007G188300, Sobic.007G190700, Sobic.007G191600, Sobic.007G193700, Sobic.007G193800,
Sobic.007G196600, Sobic.007G205300, Sobic.007G223701, Sobic.008G004000, Sobic.008G006500, Sobic.008G011300, Sobic.008G012150, Sobic.008G012900, Sobic.008G034800, Sobic.008G039300, Sobic.008G060300, Sobic.008G065100, Sobic.008G109600, Sobic.008G110800, Sobic.008G111100, Sobic.008G114700, Sobic.008G121700, Sobic.008G136150, Sobic.008G159601, Sobic.008G163300, Sobic.008G164101, Sobic.008G168400, Sobic.008G188000, Sobic.008G191000, Sobic.009G006300,
Sobic.009G025200, Sobic.009G038100, Sobic.009G051001, Sobic.009G060100, Sobic.009G060300, Sobic.009G061400, Sobic.009G071500, Sobic.009G090100, Sobic.009G132800, Sobic.009G154200, Sobic.009G183800, Sobic.009G210900, Sobic.009G218100, Sobic.009G225000, Sobic.010G001500, Sobic.010G003000, Sobic.010G019900, Sobic.010G022100, Sobic.010G040000, Sobic.010G043350, Sobic.010G049400, Sobic.010G069200, Sobic.010G069900, Sobic.010G073366, Sobic.010G074800,
Sobic.010G075600, Sobic.010G087300, Sobic.010G092100, Sobic.010G108401, Sobic.010G110050, Sobic.010G111300, Sobic.010G115500, Sobic.010G124850, Sobic.010G129450, Sobic.010G131300, Sobic.010G142900, Sobic.010G163100, Sobic.010G178900, Sobic.010G196800, Sobic.010G197566, Sobic.010G220600, Sobic.010G230700, Sobic.010G239033, Sobic.010G242800, Sobic.010G249200, Sobic.010G250700, Sobic.010G253300, Sobic.010G266500, Sobic.010G268100, Sobic.010G269300,
Sobic.010G274800, Sobic.K032900

Regulon: Sobic.006G233500 targets
